Ectoine biosynthesis in Modicisalibacter muralis

Class: Amine and polyamine biosynthesis. Proteins placed by automatic annotation (unreviewed entries).

Sub-pathway: L-ectoine from L-aspartate 4-semialdehyde
Step 1 of 3: diaminobutyrate--2-oxoglutarate transaminase (EC 2.6.1.76). Genes: SAMN05661010_00735 (A0A1G9GK13)
  L-2,4-diaminobutanoate + 2-oxoglutarate = L-aspartate 4-semialdehyde + L-glutamate [RHEA:11160]
Step 2 of 3: diaminobutyrate acetyltransferase (EC 2.3.1.178). Genes: ectA (SAMN05661010_00736, A0A1G9GJF2)
  L-2,4-diaminobutanoate + acetyl-CoA = (2S)-4-acetamido-2-aminobutanoate + CoA + H(+) [RHEA:16901]
Step 3 of 3: ectoine synthase (EC 4.2.1.108). Genes: ectC (SAMN05661010_00734, A0A1G9GIU4)
  (2S)-4-acetamido-2-aminobutanoate = L-ectoine + H2O [RHEA:17281]
